IMP biosynthesis via salvage pathway in Schwartzia succinivorans DSM 10502

Class: Purine metabolism. Proteins placed by automatic annotation (unreviewed entries).

Sub-pathway: IMP from hypoxanthine
Step 1 of 1: hypoxanthine phosphoribosyltransferase (EC 2.4.2.8). Genes: SAMN02745190_01127 (A0A1M4W7B9)
  GMP + diphosphate = guanine + 5-phospho-alpha-D-ribose 1-diphosphate [RHEA:25424]
  IMP + diphosphate = hypoxanthine + 5-phospho-alpha-D-ribose 1-diphosphate [RHEA:17973]
